Hydrogen sulfide biosynthesis in Massariosphaeria phaeospora

Class: Sulfur metabolism. Proteins placed by automatic annotation (unreviewed entries).

Sub-pathway: sulfite from sulfate
Step 1 of 3: sulfate adenylyltransferase (EC 2.7.7.4); adenylyl-sulfate kinase (EC 2.7.1.25). Genes: MET3 (BDV95DRAFT_558463, A0A7C8MID2)
  sulfate + ATP + H(+) = adenosine 5'-phosphosulfate + diphosphate [RHEA:18133]
  adenosine 5'-phosphosulfate + ATP = 3'-phosphoadenylyl sulfate + ADP + H(+) [RHEA:24152]
Step 2 of 3: adenylyl-sulfate kinase (EC 2.7.1.25). Genes: BDV95DRAFT_596255 (A0A7C8M6F8)
  adenosine 5'-phosphosulfate + ATP = 3'-phosphoadenylyl sulfate + ADP + H(+) [RHEA:24152]
